Protein lipoylation via exogenous pathway in Tilletia indica

Class: Protein modification. Proteins placed by automatic annotation (unreviewed entries).

Other members. Genes: A4X13_0g1916 (A0A177TK24)
